MapMan bin: RNA biosynthesis > transcriptional regulation > transcription factor (ULT)
Species: Cenchrus purpureus
Database: MapMan bin assignment (PLAZA 5.0)
Identifier: 15.5.42
Parent bin: RNA biosynthesis > transcriptional regulation

Genes assigned to this bin (3):
- GWHGAORA031382
- GWHGAORA007206
- GWHGAORA045030
